Fe-Mo cofactor biosynthesis in Brenneria rubrifaciens

Class: Cofactor biosynthesis. Proteins placed by automatic annotation (unreviewed entries).

Other members. Genes: nifN (EH207_08525, A0A4P8QN32), nifE (EH207_08520, A0A4P8QNJ4), nifB (EH207_08620, A0A4P8QNL3)
